Hydrogen sulfide biosynthesis in Marinirhabdus gelatinilytica

Class: Sulfur metabolism. Proteins placed by automatic annotation (unreviewed entries).

Sub-pathway: sulfite from sulfate
Step 2 of 3: adenylyl-sulfate kinase (EC 2.7.1.25). Genes: cysC (C8D94_102508, A0A370QG28)
  adenosine 5'-phosphosulfate + ATP = 3'-phosphoadenylyl sulfate + ADP + H(+) [RHEA:24152]
